Purine and Pyrimidine Biosynthesis in Chryseobacterium aquaticum KCTC 12483
Subsystem of EMBL GEMs Chryseobacterium aquaticum KCTC 12483, a genome-scale metabolic model of Chryseobacterium aquaticum KCTC 12483. It holds 23 reactions and 19 genes.
The model file names no subsystems; reactions are grouped by the subsystem or pathway that their identifiers have in BiGG, VMH, KEGG or MetaCyc, so a group may be only a fragment of its pathway.

- L-Aspartate + Carbamoyl phosphate => N-Carbamoyl-L-aspartate + H+ + Phosphate in the cytosol. Aspartate carbamoyltransferase (EC 2.1.3.2), encoded by WP_056014916.1.
- (S)-Dihydroorotate + H2O <=> N-Carbamoyl-L-aspartate + H+ in the cytosol. Dihydroorotase (EC 3.5.2.3), encoded by WP_056017649.1.
- ATP + L-Glutamine + H2O + UTP => ADP + CTP + L-Glutamate + 2 H+ + Phosphate in the cytosol. CTP synthase (glutamine) (EC 6.3.4.2), encoded by WP_056012797.1.
- (S)-Dihydroorotate + Ubiquinone-8 => Orotate + Ubiquinol-8 in the cytosol. Dihydoorotic acid dehydrogenase (quinone8), encoded by WP_056011781.1.
- Orotidine 5'-phosphate + Diphosphate <=> Orotate + 5-Phospho-alpha-D-ribose 1-diphosphate in the cytosol. Orotate phosphoribosyltransferase (EC 2.4.2.10), encoded by WP_056012642.1.
- L-Glutamine + H2O + 5-Phospho-alpha-D-ribose 1-diphosphate => L-Glutamate + Diphosphate + 5-Phospho-beta-D-ribosylamine in the cytosol. Glutamine phosphoribosyldiphosphate amidotransferase (EC 2.4.2.14), encoded by WP_056014306.1.
- ATP + Glycine + 5-Phospho-beta-D-ribosylamine <=> ADP + N1-(5-Phospho-D-ribosyl)glycinamide + H+ + Phosphate in the cytosol. Phosphoribosylglycinamide synthase (EC 6.3.4.13), encoded by WP_056013632.1.
- 10-Formyltetrahydrofolate + N1-(5-Phospho-D-ribosyl)glycinamide <=> N2-Formyl-N1-(5-phospho-D-ribosyl)glycinamide + H+ + 5,6,7,8-Tetrahydrofolate in the cytosol. Phosphoribosylglycinamide formyltransferase (EC 2.1.2.2), encoded by WP_056013626.1.
- ATP + N2-Formyl-N1-(5-phospho-D-ribosyl)glycinamide + L-Glutamine + H2O => ADP + 2-(Formamido)-N1-(5-phospho-D-ribosyl)acetamidine + L-Glutamate + H+ + Phosphate in the cytosol. Phosphoribosylformylglycinamidine synthase (EC 6.3.5.3), encoded by WP_056012653.1 or WP_056015015.1.
- ATP + 2-(Formamido)-N1-(5-phospho-D-ribosyl)acetamidine => ADP + 5-amino-1-(5-phospho-D-ribosyl)imidazole + 2 H+ + Phosphate in the cytosol. Phosphoribosylaminoimidazole synthase (EC 6.3.3.1), encoded by WP_056013623.1.
- 10-Formyltetrahydrofolate + 5-Amino-1-(5-Phospho-D-ribosyl)imidazole-4-carboxamide <=> 5-Formamido-1-(5-phospho-D-ribosyl)imidazole-4-carboxamide + 5,6,7,8-Tetrahydrofolate in the cytosol. Phosphoribosylaminoimidazolecarboxamide formyltransferase (EC 2.1.2.3), encoded by WP_056013629.1.
- H2O + IMP <=> 5-Formamido-1-(5-phospho-D-ribosyl)imidazole-4-carboxamide in the cytosol. IMP cyclohydrolase (EC 3.5.4.10), encoded by WP_056013629.1.
- (S)-Dihydroorotate + Menaquinone 8 => Menaquinol 8 + Orotate in the cytosol. Dihydroorotic acid (menaquinone-8), encoded by WP_056011781.1.
- H+ + Orotidine 5'-phosphate => CO2 + UMP in the cytosol. Orotidine-5'-phosphate decarboxylase (EC 4.1.1.23), encoded by WP_056012642.1.
- 5-amino-1-(5-phospho-D-ribosyl)imidazole-4-carboxylate + L-Aspartate + ATP => (S)-2-[5-Amino-1-(5-phospho-D-ribosyl)imidazole-4-carboxamido]succinate + ADP + H+ + Phosphate in the cytosol. Phosphoribosylaminoimidazolesuccinocarboxamide synthase (EC 6.3.2.6), encoded by WP_056014300.1.
- (S)-2-[5-Amino-1-(5-phospho-D-ribosyl)imidazole-4-carboxamido]succinate <=> 5-Amino-1-(5-Phospho-D-ribosyl)imidazole-4-carboxamide + Fumarate in the cytosol. Adenylosuccinate lyase (EC 4.3.2.2), encoded by WP_056015017.1.
- N6-(1,2-Dicarboxyethyl)-AMP <=> AMP + Fumarate in the cytosol. Adenylsuccinate lyase (EC 4.3.2.2), encoded by WP_056015017.1.
- L-Aspartate + GTP + IMP => N6-(1,2-Dicarboxyethyl)-AMP + GDP + 2 H+ + Phosphate in the cytosol. Adenylosuccinate synthase (EC 6.3.4.4), encoded by WP_056016351.1.
- DATP + GMP <=> DADP + GDP in the cytosol. Guanylate kinase  GMPdATP (EC 2.7.4.8), encoded by WP_056012608.1.
- GMP + 2 H+ + Nicotinamide adenine dinucleotide phosphate - reduced => IMP + Nicotinamide adenine dinucleotide phosphate + Ammonium in the cytosol. GMP reductase (EC 1.7.1.7), encoded by WP_056011403.1.
- H2O + IMP + Nicotinamide adenine dinucleotide => H+ + Nicotinamide adenine dinucleotide - reduced + Xanthosine 5'-phosphate in the cytosol. IMP dehydrogenase (EC 1.1.1.205), encoded by WP_056013032.1.
- ATP + Ammonium + Xanthosine 5'-phosphate => AMP + GMP + 2 H+ + Diphosphate in the cytosol. GMP synthase (EC 6.3.5.2), encoded by WP_056013635.1.
- ATP + L-Glutamine + H2O + Xanthosine 5'-phosphate => AMP + L-Glutamate + GMP + 2 H+ + Diphosphate in the cytosol. GMP synthase (EC 6.3.5.2), encoded by WP_056013635.1.

Genes: WP_056015017.1, WP_056016351.1, WP_056013629.1, WP_056014916.1, WP_056012797.1, WP_056011781.1, WP_056017649.1, WP_056013626.1, WP_056012608.1, WP_056014306.1, WP_056011403.1, WP_056013635.1, WP_056013032.1, WP_056012642.1, WP_056013632.1, WP_056013623.1, WP_056014300.1, WP_056012653.1, WP_056015015.1